Pathway: Pathways in cancer - Macrotis lagotis (bilby)
KEGG pathway mlao05200
Organism: Macrotis lagotis (bilby) (Eukaryotes > Animals > Mammals > other Metatheria)
The steps and any description are KEGG's general ones. This genome's genes are matched to them by orthology.
Only part of this genome's gene assignments is listed here.
Class: Human Diseases > Cancer: overview

[Interactions and regulation (reference wiring, genes placed by orthology)]
Cholesterol binds SHH.
SHH inhibits PTCH1.
PTCH1 inhibits SMO.
SMO activates SUFU.
SUFU has lost its interaction with GLI1/GLI3.
GLI1/GLI3 induces expression of BMP2/BMP4/141519912 [BMP2], GLI1, WNT1 group (WNT1, WNT2B, WNT2, WNT4, WNT5B, WNT6, WNT7A, WNT9A, WNT9B, WNT10A, WNT10B, WNT11), HHIP and PTCH1/PTCH2.
JAG1/JAG2 activates NOTCH1 group (NOTCH1, NOTCH2, NOTCH3, NOTCH4).
NOTCH1 group induces expression of ERBB2, HES1 group (HES1, HES4, HES5, 141491468 [HES5]), HEY2/HEY1/HEYL and FLT4.
DLL3/DLL4 activates NOTCH1 group.
Fumarate inhibits EGLN2/EGLN1/EGLN3.
EGLN2/EGLN1/EGLN3 has lost its interaction with HIF1A/EPAS1.
HIF1A/EPAS1 induces expression of SLC2A1, PGF/VEGFD/VEGFC, PDGFB, TGFB1/TGFB3/141513148 [TGFB2] and TGFA.
HIF1A/EPAS1 binds ARNT/ARNT2 and CREBBP/EP300.
The complex of ELOB + ELOC + VHL + CUL2 + RBX1 has lost its interaction with HIF1A/EPAS1.
Acrolein inhibits KEAP1.
KEAP1 inhibits NFE2L2.
NFE2L2 induces expression of HMOX1, NQO1, GSTP1 and TXNRD3/TXNRD1.
4-Hydroxynonenal inhibits KEAP1.
Superoxide inhibits KEAP1.
Hydrogen peroxide inhibits KEAP1.
Hydroperoxyl radical inhibits KEAP1.
Hydroxyl radical inhibits KEAP1.
CASP9 activates CASP3/CASP7/141517643 [CASP3].
TGFB1/TGFB3/141513148 [TGFB2] activates the complex of TGFBR1 + TGFBR2.
The complex of TGFBR1 + TGFBR2 has lost its interaction with SMAD2/SMAD3.
SMAD2/SMAD3 binds SMAD4.
CASP3/141517643 [CASP3] activates DCC.
DCC has lost its interaction with the complex of CASP9 + APPL1.
The complex of CASP9 + APPL1 has lost its interaction with CASP3/141517643 [CASP3].
KIF7 binds SUFU.
Nitric oxide inhibits KEAP1.
BCL2L1/141498448 [BCL2L1] inhibits BAX and BAK1.
BAD inhibits BCL2.
BCL2 inhibits BAX.
BBC3 inhibits BCL2.
BCL2L11 inhibits BCL2.
MECOM activates the complex of CTBP1/CTBP2 + HDAC2/HDAC1.
WNT1 group activates the complex of FZD2 group (FZD2, FZD3, FZD4, FZD5, FZD8, FZD6, FZD9, FZD10, 141494042 [FZD1_7], 141494043 [FZD1_7]) + LRP5/141493356 [LRP5_6].
The complex of FZD2 group + LRP5/141493356 [LRP5_6] activates DVL3/DVL1/DVL2.
DVL3/DVL1/DVL2 inhibits GSK3B.
GSK3B has lost its interaction with CTNNB1.
CTNNB1 activates TCF7/TCF7L2/LEF1.
TCF7/TCF7L2/LEF1 induces expression of MYC and CCND1.
F2 activates F2R group (F2R, F2RL3, LPAR1, LPAR2, LPAR3, LPAR5, LPAR6, AGTR1, 141512024 [LPAR1], 141497653 [LPAR4]) and CXCR4.
RUNX1/MECOM activates the complex of CTBP1/CTBP2 + HDAC2/HDAC1.
Prostaglandin E2 activates PTGER1/PTGER2/PTGER4.
CXCL12 activates CXCR4.
1-Acyl-sn-glycerol 3-phosphate activates F2R group and CXCR4.
MDM2 inhibits TP53.
TP53 has lost its interaction with CDKN1A, GADD45G/GADD45B/GADD45A, BAK1, POLK, BAX and DDB2.
CDKN1A inhibits the complex of CCND1/CCND2/CCND3 + CDK4/CDK6.
The complex of CCND1/CCND2/CCND3 + CDK4/CDK6 phosphorylates RB1.
RB1 dissociates from E2F1/E2F2/E2F3.
COL4A4 group (COL4A4, COL4A3, COL4A2, COL4A1, LAMA2, LAMA1, LAMA5, LAMA3, LAMA4, LAMB1, LAMB2, LAMB3, LAMB4, LAMC1, LAMC2, LAMC3, FN1, 141500673 [COL4A], 141495972 [LAMB2]) activates the complex of ITGB1/141504164 [ITGB1] + ITGA2 group (ITGA2, ITGA2B, ITGA3, ITGA6, ITGAV).
The complex of ITGB1/141504164 [ITGB1] + ITGA2 group activates PTK2.
PTK2 activates PIK3CA group (PIK3CA, PIK3CB, PIK3CD, PIK3R1, PIK3R2, PIK3R3).
PIK3CA group activates Phosphatidylinositol-3,4,5-trisphosphate.
Phosphatidylinositol-3,4,5-trisphosphate activates AKT1/AKT2/AKT3.
AKT1/AKT2/AKT3 inhibits GSK3B, CASP9, BAD, FOXO1, CDKN1B and CDKN1A by phosphorylation.
AKT1/AKT2/AKT3 activates CHUK/IKBKB/IKBKG, MTOR and MDM2 by phosphorylation.
CHUK/IKBKB/IKBKG phosphorylates NFKBIA.
NFKBIA dissociates from NFKB1/NFKB2/RELA.
NFKB1/NFKB2/RELA induces expression of PTGS2, NOS2, BCL2, XIAP/BIRC7, BCL2L1/141498448 [BCL2L1], TRAF1 group (TRAF1, TRAF2, TRAF3, TRAF4, TRAF5, TRAF6) and CCND1.
MTOR activates RPS6KB1/RPS6KB2 by phosphorylation.
BAD inhibits BCL2L1/141498448 [BCL2L1].
F2 activates BDKRB2/EDNRA.
BDKRB2/EDNRA activates GNA11/141496428 [GNAQ].
GNA11/141496428 [GNAQ] activates PLCB4 group (PLCB4, PLCB1, PLCB3, PLCB2).
PLCB4 group activates D-myo-Inositol 1,4,5-trisphosphate, Diacylglycerol and Calcium cation.
Calcium cation activates RASGRP1 group (RASGRP1, RASGRP2, RASGRP3, RASGRP4).
RASGRP1 group activates KRAS/HRAS/NRAS.
KRAS/HRAS/NRAS activates ARAF/BRAF/RAF1, PIK3CA group, RASSF1 and RALGDS.
ARAF/BRAF/RAF1 activates MAP2K1/MAP2K2/141522752 [MAP2K1] by phosphorylation.
MAP2K1/MAP2K2/141522752 [MAP2K1] activates MAPK3/MAPK1 by phosphorylation.
MAPK3/MAPK1 activates JUN, FOS, MYC, ETS1 and RPS6KA5 by phosphorylation.
MYC induces expression of PGF/VEGFD/VEGFC, MMP2, CCND1 and CDK4.
FOS induces expression of PGF/VEGFD/VEGFC, MMP2, CCND1 and CDK4.
JUN induces expression of PGF/VEGFD/VEGFC, MMP2, CCND1 and CDK4.
RPS6KA5 induces expression of MYC.
ETS1 induces expression of PGF/VEGFD/VEGFC, MMP2, CCND1 and CDK4.
RASSF1 has lost its interaction with STK4 and CCND1.
RALGDS activates RALA/RALB and RAC1 group (RAC1, RAC2, RAC3, RHOA).
RAC1 group acts indirectly on MAPK9/MAPK10/MAPK8.
RALA/RALB activates RALBP1 and PLD1/PLD2.
PLD1/PLD2 activates Phosphatidate.
RALBP1 inhibits CDC42 group (CDC42, RAC1, RAC2, RAC3).
Diacylglycerol activates PRKCA/PRKCB/PRKCG and RASGRP1 group.
EDN1 activates BDKRB2/EDNRA.
BCR/ABL1 activates 141513743 [STAT5A]/141513741 [STAT5B] and GRB2.
BCR/ABL1 activates the complex of CRK/CRKL + CBL by phosphorylation.
The complex of CRK/CRKL + CBL activates PIK3CA group.
141513743 [STAT5A]/141513741 [STAT5B] induces expression of BCL2L1/141498448 [BCL2L1] and PIM1.
GRB2 activates SOS1/SOS2.
SOS1/SOS2 activates KRAS/HRAS/NRAS.
PTEN has lost its interaction with Phosphatidylinositol-3,4,5-trisphosphate.
NKX3-1 has lost its interaction with AKT1/AKT2/AKT3.
TERT activates DNA.
The complex of MYC + MAX inhibits ZBTB17.
IL5 group (IL5, IL7, IL12B, IL15, IL23A, EPO, 141499732 [IFNA], 141499883 [IFNA], 141499931 [IFNA], 141499977 [IFNA]) activates IL2RB group (IL2RB, IL2RG, IL5RA, IL6ST, IL7R, IL13RA1, EPOR).
IL2RB group activates JAK1/JAK2/JAK3.
JAK1/JAK2/JAK3 activates STAT3, STAT1, 141513743 [STAT5A]/141513741 [STAT5B] and STAT2/STAT4/STAT6 by phosphorylation.
STAT3 induces expression of PGF/VEGFD/VEGFC.
STAT1 induces expression of PGF/VEGFD/VEGFC.
The complex of SKP2 + SKP1/CUL1/RBX1 inhibits CDKN1B.
CDKN1B inhibits the complex of CDK2 + CCNE2/CCNE1.
The complex of CDK2 + CCNE2/CCNE1 phosphorylates RB1.
TGFA activates EGFR.
EGFR activates PIK3CA group, JAK1/JAK2/JAK3 and PLCG1/PLCG2.
PLCG1/PLCG2 activates Diacylglycerol and Calcium cation.
PRKCA/PRKCB/PRKCG activates ARAF/BRAF/RAF1 and ELK1.
PRKCA/PRKCB/PRKCG acts indirectly on KRAS/HRAS/NRAS.
Calcium cation activates PRKCA/PRKCB/PRKCG and CALM1/141494992 [CALM].
CALM1/141494992 [CALM] activates CAMK2B group (CAMK2B, CAMK2A, CAMK2D, CAMK2G).
CAMK2B group indirectly activates KRAS/HRAS/NRAS.
PDGFA/PDGFB activates PDGFRA/PDGFRB.
PDGFRA/PDGFRB activates PLCG1/PLCG2, GRB2 and PIK3CA group.
IGF1/IGF2 activates IGF1R.
IGF1R activates PLCG1/PLCG2, GRB2 and PIK3CA group.
KITLG activates KIT.
KIT activates PIK3CA group and GRB2.
EGF activates EGFR.
ERBB2 activates PIK3CA group and JAK1/JAK2/JAK3.
FLT3 activates PIK3CA group and GRB2.
ALK activates JAK1/JAK2/JAK3 and PIK3CA group.
ALK indirectly activates KRAS/HRAS/NRAS.
RASSF5 binds RASSF1.
HGF activates MET.
MET activates GRB2.
FGF1 group (FGF1, FGF2, FGF6, FGF16, FGF22, FGF10, FGF18, FGF9, FGF17, FGF20, FGF5, FGF4, FGF3, FGF8, FGF7, FGF19, FGF21, FGF23) activates FGFR1 group (FGFR1, FGFR2, FGFR3, FGFR4).
FGFR1 group activates GRB2.
NTRK1 group (NTRK1, TPM3, TPR, TFG, 141497019 [TPM3]) acts indirectly on KRAS/HRAS/NRAS.
RET/CCDC6/NCOA4 acts indirectly on KRAS/HRAS/NRAS.
RASSF1 has lost its interaction with KRAS/HRAS/NRAS.
DAPK3 group (DAPK3, DAPK1, DAPK2, 141500655 [DAPK]) has lost its interaction with MAPK3/MAPK1.
PAX8/PPARG binds RXRA/RXRB/RXRG.
Estradiol-17beta binds the complex of NCOA1/NCOA3 + FOS/JUN/SP1 + ESR2.
The complex of NCOA1/NCOA3 + FOS/JUN/SP1 + ESR2 induces expression of CCND1, MYC and PPARD.
ZBTB16/RARA induces expression of JUP and CCNA1/CCNA2.
JUP induces expression of PPARD, MYC and CCND1.
JUP binds TCF7/TCF7L2/LEF1.
RARA inhibits SPI1.
RARA induces expression of JUP and CCNA1/CCNA2.
SPI1 has lost its interaction with CSF3R and CSF1R.
RUNX1/RUNX1T1 inhibits SPI1 and CEBPA.
RUNX1/RUNX1T1 induces expression of JUP.
RUNX1/RUNX1T1 has lost its interaction with CSF1R.
CEBPA has lost its interaction with CSF3R, E2F1/E2F2/E2F3 and MYC.
RUNX1 has lost its interaction with CSF1R.
ALK activates PLCG1/PLCG2.
Retinoate/9-cis-Retinoic acid has lost its interaction with RXRA/RXRB/RXRG.
Estradiol-17beta binds ESR2.

[Genes]
WNT2B (141488405): wingless-type MMTV integration site family, member 2 [K00182]
WNT2 (141493855): wingless-type MMTV integration site family, member 2 [K00182]
NQO1 (141497598): NAD(P)H dehydrogenase (quinone) [K00355; EC 1.6.5.2]
WNT4 (141509017): wingless-type MMTV integration site family, member 4 [K00408]
WNT5B (141493523): wingless-type MMTV integration site family, member 5 [K00444]
WNT6 (141491690): wingless-type MMTV integration site family, member 6 [K00445]
HMOX1 (141515332): heme oxygenase 1 [K00510; EC 1.14.14.18]
WNT7A (141496147): wingless-type MMTV integration site family, member 7 [K00572]
PIK3CA (141490744): phosphatidylinositol-4,5-bisphosphate 3-kinase catalytic subunit alpha/beta/delta [K00922; EC 2.7.1.153]
PIK3CB (141507321): phosphatidylinositol-4,5-bisphosphate 3-kinase catalytic subunit alpha/beta/delta [K00922; EC 2.7.1.153]
PIK3CD (141509177): phosphatidylinositol-4,5-bisphosphate 3-kinase catalytic subunit alpha/beta/delta [K00922; EC 2.7.1.153]
WNT9A (141495904): wingless-type MMTV integration site family, member 9 [K01064]
WNT9B (141511394): wingless-type MMTV integration site family, member 9 [K01064]
PTEN (141520605): phosphatidylinositol-3,4,5-trisphosphate 3-phosphatase and dual-specificity protein phosphatase PTEN [K01110; EC 3.1.3.16, 3.1.3.48, 3.1.3.67]
PLD1 (141490723): phospholipase D1/2 [K01115; EC 3.1.4.4]
PLD2 (141514517): phospholipase D1/2 [K01115; EC 3.1.4.4]
PLCG1 (141505798): phosphatidylinositol phospholipase C, gamma-1 [K01116; EC 3.1.4.11]
F2 (141518507): coagulation factor II (thrombin) [K01313; EC 3.4.21.5]
WNT10A (141491689): wingless-type MMTV integration site family, member 10 [K01357]
WNT10B (141511645): wingless-type MMTV integration site family, member 10 [K01357]
WNT11 (141508368): wingless-type MMTV integration site family, member 11 [K01384]
MMP2 (141505455): matrix metalloproteinase-2 (gelatinase A) [K01398; EC 3.4.24.24]
FH (141513257): fumarate hydratase, class II [K01679; EC 4.2.1.2]
APAF1 (141515243): apoptotic protease-activating factor [K02084]
APC (141497764): adenomatosis polyposis coli protein [K02085]
APC2 (141500966): adenomatosis polyposis coli protein [K02085]
CDK4 (141515031): cyclin-dependent kinase 4 [K02089; EC 2.7.11.22]
CDK6 (141492488): cyclin-dependent kinase 6 [K02091; EC 2.7.11.22]
CTNNB1 (141494556): catenin beta 1 [K02105]
AXIN1 (141495552): axin 1 [K02157]
BAD (141518845): Bcl-2-antagonist of cell death [K02158]
BAX (141509889): apoptosis regulator BAX [K02159]
BCL2 (141500619): apoptosis regulator Bcl-2 [K02161]
141494992: calmodulin-alpha-like [K02183]
CALM1 (141522247): calmodulin-1 [K02183]
141517643: caspase 3 [K02187; EC 3.4.22.56]
CASP3 (141517644): caspase 3 [K02187; EC 3.4.22.56]
CDK2 (141515115): cyclin-dependent kinase 2 [K02206; EC 2.7.11.22]
FZD2 (141513960): frizzled 2 [K02235]
FZD3 (141504286): frizzled 3 [K02329]
DVL3 (141489030): segment polarity protein dishevelled [K02353]
DVL1 (141509313): segment polarity protein dishevelled [K02353]
DVL2 (141514538): segment polarity protein dishevelled [K02353]
FZD4 (141508439): frizzled 4 [K02354]
FZD5 (141491011): frizzled 5/8 [K02375]
FZD8 (141492647): frizzled 5/8 [K02375]
FZD6 (141497994): frizzled 6 [K02376]
141494042: LOW QUALITY PROTEIN: frizzled-1-like [K02432]
141494043: LOW QUALITY PROTEIN: frizzled-1-like [K02432]
NFKB1 (141517302): nuclear factor NF-kappa-B p105 subunit [K02580]
NOTCH1 (141505157): Notch 1 [K02599]
TCF7 (141506624): transcription factor 7 [K02620]
PIK3R1 (141498262): phosphoinositide-3-kinase regulatory subunit alpha/beta/delta [K02649]
PIK3R2 (141501125): phosphoinositide-3-kinase regulatory subunit alpha/beta/delta [K02649]
PIK3R3 (141512534): phosphoinositide-3-kinase regulatory subunit alpha/beta/delta [K02649]
PRKCA (141514180): classical protein kinase C alpha type [K02677; EC 2.7.11.13]
ETS1 (141508067): C-ets-1 [K02678]
HRAS (141518566): GTPase HRas [K02833]
FZD9 (141488937): frizzled 9/10 [K02842]
FZD10 (141497755): frizzled 9/10 [K02842]
141493356: low density lipoprotein receptor-related protein 5/6 [K03068]
LRP5 (141518667): low density lipoprotein receptor-related protein 5/6 [K03068]
GSK3B (141507171): glycogen synthase kinase 3 beta [K03083; EC 2.7.11.26]
SKP1 (141506627): S-phase kinase-associated protein 1 [K03094]
SOS1 (141500800): son of sevenless [K03099]
SOS2 (141506565): son of sevenless [K03099]
TRAF1 (141505668): TNF receptor-associated factor 1 [K03172]
TRAF2 (141505114): TNF receptor-associated factor 2 [K03173; EC 2.3.2.27]
TRAF3 (141506394): TNF receptor-associated factor 3 [K03174]
TRAF6 (141518465): TNF receptor-associated factor 6 [K03175; EC 2.3.2.27]
NTRK1 (141513412): neurotrophic tyrosine kinase receptor type 1 [K03176; EC 2.7.10.1]
WNT1 (141511644): wingless-type MMTV integration site family, member 1 [K03209]
CUL1 (141492791): cullin 1 [K03347]
POLK (141502213): DNA polymerase kappa [K03511; EC 2.7.7.7]
RBX1 (141515442): E3 ubiquitin-protein ligase RBX1 [K03868; EC 2.3.2.32]
CUL2 (141492641): cullin 2 [K03870]
VHL (141496254): von Hippel-Lindau disease tumor supressor [K03871]
ELOC (141502091): elongin-C [K03872]
ELOB (141495529): elongin-B [K03873]
SKP2 (141499860): F-box and leucine-rich repeat protein 1 (S-phase kinase-associated protein 2) [K03875]
F2R (141503362): coagulation factor II (thrombin) receptor [K03914]
BDKRB2 (141506336): bradykinin receptor B2 [K03916]
HSP90AA1 (141506380): molecular chaperone HtpG [K04079]
141509472: molecular chaperone HtpG [K04079]
HSP90AB1 (141523680): molecular chaperone HtpG [K04079]
AGTR1 (141490818): angiotensin II receptor type 1 [K04166]
CXCR4 (141507433): C-X-C chemokine receptor type 4 [K04189]
EDNRA (141517809): endothelin receptor type A [K04197]
F2RL3 (141500890): coagulation factor II (thrombin) receptor-like 3 [K04236]
PTGER1 (141500457): prostaglandin E receptor 1 [K04258]
PTGER2 (141506517): prostaglandin E receptor 2 [K04259]
PTGER4 (141503454): prostaglandin E receptor 4 [K04261]
LPAR6 (141508467): lysophosphatidic acid receptor 6 [K04273]
141497653: lysophosphatidic acid receptor 4 [K04275]
LPAR1 (141495307): lysophosphatidic acid receptor 1 [K04289]
141512024: lysophosphatidic acid receptor 1 [K04289]
LPAR2 (141500250): lysophosphatidic acid receptor 2 [K04291]
LPAR3 (141512675): lysophosphatidic acid receptor 3 [K04294]
141500013: protein kinase A [K04345; EC 2.7.11.11]
PRKACA (141500440): protein kinase A [K04345; EC 2.7.11.11]
PRKACB (141512685): protein kinase A [K04345; EC 2.7.11.11]
GNA12 (141496895): guanine nucleotide-binding protein subunit alpha-12 [K04346]
GNG12 (141512350): guanine nucleotide-binding protein G(I)/G(S)/G(O) subunit gamma-12 [K04347]
RASGRP1 (141522014): RAS guanyl-releasing protein 1 [K04350]
EGF (141517562): epidermal growth factor [K04357]
FGF6 (141493975): fibroblast growth factor [K04358]
FGF16 (141497975): fibroblast growth factor [K04358]
FGF22 (141501190): fibroblast growth factor [K04358]
FGF10 (141503005): fibroblast growth factor [K04358]
FGF18 (141506028): fibroblast growth factor [K04358]
FGF9 (141507988): fibroblast growth factor [K04358]
FGF17 (141514446): fibroblast growth factor [K04358]
FGF20 (141515992): fibroblast growth factor [K04358]
FGF5 (141516062): fibroblast growth factor [K04358]
FGF4 (141516598): fibroblast growth factor [K04358]
FGF3 (141519391): fibroblast growth factor [K04358]
FGF8 (141519999): fibroblast growth factor [K04358]
FGF7 (141521802): fibroblast growth factor [K04358]
PDGFA (141502628): platelet-derived growth factor subunit A [K04359]
EGFR (141496130): epidermal growth factor receptor [K04361; EC 2.7.10.1]
FGFR1 (141503825): fibroblast growth factor receptor 1 [K04362; EC 2.7.10.1]
PDGFRA (141517927): platelet-derived growth factor receptor alpha [K04363; EC 2.7.10.1]
GRB2 (141514095): growth factor receptor-bound protein 2 [K04364]
BRAF (141492855): B-Raf proto-oncogene serine/threonine-protein kinase [K04365; EC 2.7.11.1]
RAF1 (141496234): RAF proto-oncogene serine/threonine-protein kinase [K04366; EC 2.7.11.1]
MAP2K1 (141521659): mitogen-activated protein kinase kinase 1 [K04368; EC 2.7.12.2]
141522752: mitogen-activated protein kinase kinase 1 [K04368; EC 2.7.12.2]
MAP2K2 (141500645): mitogen-activated protein kinase kinase 2 [K04369; EC 2.7.12.2]
MAPK3 (141495705): mitogen-activated protein kinase 1/3 [K04371; EC 2.7.11.24]
MAPK1 (141502056): mitogen-activated protein kinase 1/3 [K04371; EC 2.7.11.24]
ELK1 (141497840): ETS domain-containing protein Elk-1 [K04375]
MYC (141498733): Myc proto-oncogene protein [K04377]
FOS (141522331): proto-oncogene protein c-fos [K04379]
AXIN2 (141514173): axin 2 [K04385]
TGFBR2 (141494458): TGF-beta receptor type-2 [K04388; EC 2.7.11.30]
RAC1 (141498518): Ras-related C3 botulinum toxin substrate 1 [K04392]
CDC42 (141509018): cell division control protein 42 [K04393]
CASP7 (141521269): caspase 7 [K04397; EC 3.4.22.60]
CASP9 (141509111): caspase 9 [K04399; EC 3.4.22.62]
GADD45G (141500401): growth arrest and DNA-damage-inducible protein [K04402]
GADD45B (141500982): growth arrest and DNA-damage-inducible protein [K04402]
GADD45A (141512352): growth arrest and DNA-damage-inducible protein [K04402]
STK4 (141504810): serine/threonine kinase 4 [K04411]
CRK (141488799): C-crk adapter molecule crk [K04438]
CRKL (141502038): C-crk adapter molecule crk [K04438]
MAPK9 (141505911): mitogen-activated protein kinase 8/9/10 (c-Jun N-terminal kinase) [K04440; EC 2.7.11.24]
MAPK10 (141517534): mitogen-activated protein kinase 8/9/10 (c-Jun N-terminal kinase) [K04440; EC 2.7.11.24]
MAPK8 (141521017): mitogen-activated protein kinase 8/9/10 (c-Jun N-terminal kinase) [K04440; EC 2.7.11.24]
RPS6KA5 (141522243): ribosomal protein S6 kinase alpha-5 [K04445; EC 2.7.11.1]
JAK2 (141495764): Janus kinase 2 [K04447; EC 2.7.10.2]
JUN (141512408): transcription factor AP-1 [K04448]
TP53 (141514581): tumor protein p53 [K04451]
MAX (141522581): Max protein [K04453]
AKT1 (141506437): RAC serine/threonine-protein kinase [K04456; EC 2.7.11.1]
AKT2 (141509479): RAC serine/threonine-protein kinase [K04456; EC 2.7.11.1]
AKT3 (141513246): RAC serine/threonine-protein kinase [K04456; EC 2.7.11.1]
MECOM (141490702): [histone H3]-lysine9 N-methyltransferase (ecotropic virus integration site 1 protein) [K04462; EC 2.1.1.367]
CHUK (141520783): inhibitor of nuclear factor kappa-B kinase subunit alpha [K04467; EC 2.7.11.10]
NFKB2 (141521355): nuclear factor of kappa light polypeptide gene enhancer in B-cells 2 [K04469]
RAD51 (141522041): DNA repair protein RAD51 [K04482]
TCF7L2 (141521273): transcription factor 7-like 2 [K04491]
LEF1 (141517576): lymphoid enhancer-binding factor 1 [K04492]
CTBP1 (141518180): C-terminal binding protein [K04496; EC 1.1.1.428]
CTBP2 (141520583): C-terminal binding protein [K04496; EC 1.1.1.428]
CREBBP (141495488): E1A/CREB-binding protein [K04498; EC 2.3.1.48]
EP300 (141515443): E1A/CREB-binding protein [K04498; EC 2.3.1.48]
SMAD2 (141499713): mothers against decapentaplegic homolog 2 [K04500]
SMAD4 (141501388): mothers against decapentaplegic homolog 4 [K04501]
CCND1 (141518657): G1/S-specific cyclin-D1 [K04503]
PPARD (141523350): peroxisome proliferator-activated receptor delta [K04504]
RHOA (141495984): Ras homolog gene family, member A [K04513]
ROCK1 (141503466): Rho-associated protein kinase 1 [K04514; EC 2.7.11.39]
CAMK2B (141504792): calcium/calmodulin-dependent protein kinase (CaM kinase) II [K04515; EC 2.7.11.17]
CAMK2A (141506144): calcium/calmodulin-dependent protein kinase (CaM kinase) II [K04515; EC 2.7.11.17]
CAMK2D (141517545): calcium/calmodulin-dependent protein kinase (CaM kinase) II [K04515; EC 2.7.11.17]
CAMK2G (141520916): calcium/calmodulin-dependent protein kinase (CaM kinase) II [K04515; EC 2.7.11.17]
GNB1 (141509290): guanine nucleotide-binding protein G(I)/G(S)/G(T) subunit beta-1 [K04536]
GNB2 (141514483): guanine nucleotide-binding protein G(I)/G(S)/G(T) subunit beta-2 [K04537]
GNB5 (141521774): guanine nucleotide-binding protein subunit beta-5 [K04539]
GNG3 (141518894): guanine nucleotide-binding protein G(I)/G(S)/G(O) subunit gamma-3 [K04540]
GNG4 (141511204): guanine nucleotide-binding protein G(I)/G(S)/G(O) subunit gamma-4 [K04541]
GNG5 (141512681): guanine nucleotide-binding protein G(I)/G(S)/G(O) subunit gamma-5 [K04542]
GNG7 (141500981): guanine nucleotide-binding protein G(I)/G(S)/G(O) subunit gamma-7 [K04543]
GNG8 (141491908): guanine nucleotide-binding protein G(I)/G(S)/G(O) subunit gamma-8 [K04544]
GNG10 (141501789): guanine nucleotide-binding protein G(I)/G(S)/G(O) subunit gamma-10 [K04545]
141495117: guanine nucleotide-binding protein G(I)/G(S)/G(O) subunit gamma-11 [K04546]
GNG13 (141495595): guanine nucleotide-binding protein G(I)/G(S)/G(O) subunit gamma-13 [K04547]
GNGT1 (141495116): guanine nucleotide-binding protein G(T) subunit gamma-T1 [K04548]
GNGT2 (141513912): guanine nucleotide-binding protein G(I)/G(S)/G(O) subunit gamma-T2 [K04549]
141498448: Bcl-2-like 1 (apoptosis regulator Bcl-X) [K04570]
BCL2L1 (141505734): Bcl-2-like 1 (apoptosis regulator Bcl-X) [K04570]
GNAI3 (141488353): guanine nucleotide-binding protein G(i) subunit alpha [K04630]
GNAI1 (141493117): guanine nucleotide-binding protein G(i) subunit alpha [K04630]
GNAI2 (141496010): guanine nucleotide-binding protein G(i) subunit alpha [K04630]
GNAS (141504944): guanine nucleotide-binding protein G(s) subunit alpha [K04632]
141496428: guanine nucleotide-binding protein G(q) subunit alpha [K04634]
GNA11 (141501168): guanine nucleotide-binding protein subunit alpha-11 [K04635]
GNA13 (141514171): guanine nucleotide-binding protein subunit alpha-13 [K04639]
BMP4 (141519019): bone morphogenetic protein 4 [K04662]
TGFBR1 (141495426): TGF-beta receptor type-1 [K04674; EC 2.7.11.30]
SP1 (141514743): transcription factor Sp1 [K04684]
RPS6KB1 (141513591): ribosomal protein S6 kinase beta [K04688; EC 2.7.11.1]
RPS6KB2 (141518686): ribosomal protein S6 kinase beta [K04688; EC 2.7.11.1]
STAT3 (141513744): signal transducer and activator of transcription 3 [K04692]
PIM1 (141523308): proto-oncogene serine/threonine-protein kinase Pim-1 [K04702; EC 2.7.11.1]
CBL (141507524): E3 ubiquitin-protein ligase CBL [K04707; EC 2.3.2.27]
XIAP (141497529): E3 ubiquitin-protein ligase XIAP [K04725; EC 2.3.2.27]
NFKBIA (141506536): NF-kappa-B inhibitor alpha [K04734]
RELA (141518767): transcription factor p65 [K04735]
IL6ST (141502211): interleukin 6 signal transducer [K05060]
CSF3R (141508711): granulocyte colony-stimulating factor receptor [K05061]
IL5RA (141496297): interleukin 5 receptor alpha [K05067]
IL2RB (141515363): interleukin 2 receptor beta [K05069]
IL2RG (141499876): interleukin 2 receptor gamma [K05070]
IL7R (141503101): interleukin 7 receptor [K05072]
IL13RA1 (141503029): interleukin 13 receptor alpha-1 [K05076]
EPOR (141500346): erythropoietin receptor [K05079]
ERBB2 (141513829): receptor tyrosine-protein kinase erbB-2 [K05083; EC 2.7.10.1]
IGF1R (141521535): insulin-like growth factor 1 receptor [K05087; EC 2.7.10.1]
PDGFRB (141506145): platelet-derived growth factor receptor beta [K05089; EC 2.7.10.1]
CSF1R (141506148): macrophage colony-stimulating factor 1 receptor [K05090; EC 2.7.10.1]
KIT (141519243): proto-oncogene tyrosine-protein kinase Kit [K05091; EC 2.7.10.1]
FLT3 (141507951): fms-related tyrosine kinase 3 [K05092; EC 2.7.10.1]
FGFR2 (141521202): fibroblast growth factor receptor 2 [K05093; EC 2.7.10.1]
FGFR3 (141518174): fibroblast growth factor receptor 3 [K05094; EC 2.7.10.1]
FGFR4 (141505957): fibroblast growth factor receptor 4 [K05095; EC 2.7.10.1]
FLT4 (141505908): FMS-like tyrosine kinase 4 [K05097; EC 2.7.10.1]
MET (141493028): proto-oncogene tyrosine-protein kinase Met [K05099; EC 2.7.10.1]
ALK (141504644): anaplastic lymphoma kinase [K05119; EC 2.7.10.1]
RET (141520966): proto-oncogene tyrosine-protein kinase Ret [K05126; EC 2.7.10.1]
141499732: interferon alpha-1-like [K05414]
141499883: interferon alpha-16-like [K05414]
141499931: interferon alpha-16-like [K05414]
141499977: interferon alpha-16-like [K05414]
IL12B (141506075): interleukin 12B [K05425]
IL23A (141515090): interleukin 23 subunit alpha [K05426]
IL5 (141506457): interleukin 5 [K05428]
IL7 (141497270): interleukin 7 [K05431]
IL15 (141517838): interleukin 15 [K05433]
EPO (141512138): erythropoietin [K05437]
VEGFD (141491447): vascular endothelial growth factor C/D [K05449]
VEGFC (141517662): vascular endothelial growth factor C/D [K05449]
IGF1 (141515280): insulin-like growth factor 1 [K05459]
HGF (141493126): hepatocyte growth factor [K05460]
KITLG (141515180): KIT ligand [K05461]
LAMC1 (141512873): laminin, gamma 1 [K05635]
LAMB1 (141493061): laminin, beta 1 [K05636]
LAMA2 (141487945): laminin, alpha 1/2 [K05637]
LAMA1 (141498177): laminin, alpha 1/2 [K05637]
NFE2L2 (141507711): nuclear factor erythroid 2-related factor 2 [K05638]
CDH1 (141497797): cadherin 1, type 1, E-cadherin [K05689]
CTNNA2 (141495083): catenin alpha [K05691]
FN1 (141490972): fibronectin 1 [K05717]
ITGB1 (141492634): integrin beta 1 [K05719]
141504164: integrin beta 1 [K05719]
PTK2 (141499941): focal adhesion kinase 1 [K05725; EC 2.7.10.2]
PLCB4 (141504452): phosphatidylinositol phospholipase C, beta [K05858; EC 3.1.4.11]
PLCB1 (141504455): phosphatidylinositol phospholipase C, beta [K05858; EC 3.1.4.11]
PLCB3 (141518832): phosphatidylinositol phospholipase C, beta [K05858; EC 3.1.4.11]
PLCB2 (141522028): phosphatidylinositol phospholipase C, beta [K05858; EC 3.1.4.11]
PLCG2 (141504622): phosphatidylinositol phospholipase C, gamma-2 [K05859; EC 3.1.4.11]
DLL3 (141508555): delta [K06051]
DLL4 (141522051): delta [K06051]
JAG1 (141504441): jagged-1 [K06052]
HES1 (141491556): hairy and enhancer of split 1 [K06054]
HES4 (141509333): hairy and enhancer of split 1 [K06054]
141491468: hairy and enhancer of split 5 [K06055]
HES5 (141491475): hairy and enhancer of split 5 [K06055]
HDAC2 (141487830): histone deacetylase 1/2 [K06067; EC 3.5.1.98]
HDAC1 (141508787): histone deacetylase 1/2 [K06067; EC 3.5.1.98]
PTCH1 (141501261): patched 1 [K06225]
SMO (141492955): smoothened [K06226]
SUFU (141521344): suppressor of fused [K06229]
GLI3 (141496651): zinc finger protein GLI3 [K06230]
HHIP (141517827): hedgehog interacting protein [K06231]
COL4A4 (141490872): collagen type IV alpha [K06237]
COL4A3 (141490873): collagen type IV alpha [K06237]
COL4A2 (141491268): collagen type IV alpha [K06237]
COL4A1 (141491269): collagen type IV alpha [K06237]
141500673: collagen type IV alpha [K06237]
LAMA5 (141490940): laminin, alpha 3/5 [K06240]
LAMA3 (141497597): laminin, alpha 3/5 [K06240]
LAMA4 (141487826): laminin, alpha 4 [K06241]
LAMB2 (141495970): laminin, beta 2 [K06243]
141495972: laminin, beta 2 [K06243]
LAMB3 (141513081): laminin, beta 3 [K06244]
LAMB4 (141493060): laminin, beta 4 [K06245]
LAMC2 (141512875): laminin, gamma 2 [K06246]
LAMC3 (141505241): laminin, gamma 3 [K06247]
ITGA2B (141513955): integrin alpha 2B [K06476]
ITGA2 (141501760): integrin alpha 2 [K06481]
ITGA3 (141513928): integrin alpha 3 [K06482]
ITGA6 (141507746): integrin alpha 6 [K06485]
ITGAV (141507660): integrin alpha V [K06487]
RB1 (141508468): retinoblastoma-associated protein [K06618]
ABL1 (141505244): abelson tyrosine-protein kinase 1 [K06619; EC 2.7.10.2]
E2F3 (141502290): transcription factor E2F3 [K06620]
CDKN1B (141493351): cyclin-dependent kinase inhibitor 1B [K06624]
CDKN1A (141523321): cyclin-dependent kinase inhibitor 1A [K06625]
CCNE2 (141497575): G1/S-specific cyclin-E1 [K06626]
CCNE1 (141505538): G1/S-specific cyclin-E1 [K06626]
CCNA1 (141508548): cyclin-A [K06627]
CCNA2 (141517378): cyclin-A [K06627]
MDM2 (141514928): E3 ubiquitin-protein ligase Mdm2 [K06643; EC 2.3.2.27]
DCC (141499060): deleted in colorectal carcinoma [K06765]
FOXO1 (141508526): forkhead box protein O1 [K07201]
MTOR (141509153): serine/threonine-protein kinase mTOR [K07203; EC 2.7.11.1]
IKBKB (141504197): inhibitor of nuclear factor kappa-B kinase subunit beta [K07209; EC 2.7.11.10]
IKBKG (141500687): inhibitor of nuclear factor kappa-B kinase subunit gamma [K07210]
SLC2A1 (141508844): MFS transporter, SP family, solute carrier family 2 (facilitated glucose transporter), member 1 [K07299]
ARHGEF12 (141507538): Rho guanine nucleotide exchange factor 12 [K07532]
KRAS (141493218): GTPase KRas [K07827]
NRAS (141488434): GTPase NRas [K07828]
RALA (141496645): Ras-related protein Ral-A [K07834]
RALB (141507384): Ras-related protein Ral-B [K07835]
RAC2 (141515365): Ras-related C3 botulinum toxin substrate 2 [K07860]
RAC3 (141514228): Ras-related C3 botulinum toxin substrate 3 [K07861]
RASSF5 (141513058): Ras association domain-containing protein 5 [K08015]
ADCY1 (141496106): adenylate cyclase 1 [K08041; EC 4.6.1.1]
ADCY2 (141496820): adenylate cyclase 2 [K08042; EC 4.6.1.1]
ADCY3 (141504742): adenylate cyclase 3 [K08043; EC 4.6.1.1]
ADCY4 (141521833): adenylate cyclase 4 [K08044; EC 4.6.1.1]
ADCY5 (141507221): adenylate cyclase 5 [K08045; EC 4.6.1.1]
ADCY6 (141514886): adenylate cyclase 6 [K08046; EC 4.6.1.1]
ADCY7 (141505487): adenylate cyclase 7 [K08047; EC 4.6.1.1]
ADCY8 (141499688): adenylate cyclase 8 [K08048; EC 4.6.1.1]
ADCY9 (141495487): adenylate cyclase 9 [K08049; EC 4.6.1.1]
HIF1A (141522482): hypoxia-inducible factor 1 alpha [K08268]
RUNX1 (141506871): runt-related transcription factor 1 [K08367]
LPAR5 (141493301): lysophosphatidic acid receptor 5 [K08390]
RXRA (141505172): retinoid X receptor alpha [K08524]
RXRB (141523410): retinoid X receptor beta [K08525]
RXRG (141512718): retinoid X receptor gamma [K08526]
RARA (141513805): retinoic acid receptor alpha [K08527]
PPARG (141496239): peroxisome proliferator-activated receptor gamma [K08530]
ESR2 (141522495): estrogen receptor beta [K08551]
RALGDS (141505206): ral guanine nucleotide dissociation stimulator [K08732]
APPL1 (141496385): DCC-interacting protein 13 alpha [K08733]
MLH1 (141496602): DNA mismatch repair protein MLH1 [K08734]
MSH2 (141501453): DNA mismatch repair protein MSH2 [K08735]
MSH3 (141498527): DNA mismatch repair protein MSH3 [K08736]
MSH6 (141501486): DNA mismatch repair protein MSH6 [K08737]
RALBP1 (141503514): RalA-binding protein 1 [K08773]
TGFA (141503061): transforming growth factor, alpha [K08774]
DAPK3 (141500650): death-associated protein kinase [K08803; EC 2.7.11.1]
141500655: death-associated protein kinase [K08803; EC 2.7.11.1]
DAPK1 (141502919): death-associated protein kinase [K08803; EC 2.7.11.1]
DAPK2 (141521614): death-associated protein kinase [K08803; EC 2.7.11.1]
ARAF (141497907): A-Raf proto-oncogene serine/threonine-protein kinase [K08845; EC 2.7.11.1]
BCR (141497081): breakpoint cluster region protein [K08878; EC 2.7.11.1]
CEBPA (141517233): CCAAT/enhancer binding protein (C/EBP), alpha [K09055]
HEY2 (141487921): hairy and enhancer of split related with YRPW motif [K09091]
HEY1 (141497321): hairy and enhancer of split related with YRPW motif [K09091]
HEYL (141508745): hairy and enhancer of split related with YRPW motif [K09091]
EPAS1 (141501325): hypoxia-inducible factor 2 alpha [K09095]
ARNT (141488580): aryl hydrocarbon receptor nuclear translocator [K09097]
NCOA1 (141504741): nuclear receptor coactivator 1 [K09101; EC 2.3.1.48]
CCDC6 (141520631): coiled-coil domain-containing protein 6 [K09288]
NCOA4 (141521040): nuclear receptor coactivator 4 [K09289]
141497019: tropomyosin 3 [K09290]
TPM3 (141513512): tropomyosin 3 [K09290]
TPR (141512897): nucleoprotein TPR [K09291]
TFG (141507048): protein TFG [K09292]
PAX8 (141496028): paired box protein 8 [K09293]
NKX3-1 (141494240): homeobox protein Nkx-3.1 [K09348]
E2F2 (141508999): transcription factor E2F2 [K09389]
SPI1 (141518520): transcription factor PU.1 [K09438]
MITF (141496313): microphthalmia-associated transcription factor [K09455]
HSP90B1 (141515289): heat shock protein 90kDa beta [K09487]
EGLN2 (141509500): hypoxia-inducible factor prolyl hydroxylase [K09592; EC 1.14.11.29]
EGLN1 (141513307): hypoxia-inducible factor prolyl hydroxylase [K09592; EC 1.14.11.29]
EGLN3 (141522171): hypoxia-inducible factor prolyl hydroxylase [K09592; EC 1.14.11.29]
TRAF4 (141488748): TNF receptor-associated factor 4 [K09848]
TRAF5 (141513098): TNF receptor-associated factor 5 [K09849]
RASSF1 (141496020): Ras association domain-containing protein 1 [K09850]
CXCL12 (141520803): C-X-C motif chemokine 12 [K10031]
RUNX1T1 (141497445): CBFA2/RNUX1 translocation partner 1 [K10053]
ZBTB16 (141508270): zinc finger and BTB domain-containing protein 16 [K10055]
JUP (141513769): junction plakoglobin [K10056]
BBC3 (141509557): Bcl-2-binding component 3 [K10132]
DDB2 (141518514): DNA damage-binding protein 2 [K10140]
CCND2 (141493377): G1/S-specific cyclin-D2 [K10151]
CCND3 (141523609): G1/S-specific cyclin-D3 [K10152]
KEAP1 (141500290): kelch-like protein 19 [K10456]
ZBTB17 (141509099): zinc finger and BTB domain-containing protein 17 [K10500]
PTCH2 (141512555): patched 2 [K11101]
TERT (141502636): telomerase reverse transcriptase [K11126; EC 2.7.7.49]
JAK1 (141512373): Janus kinase 1 [K11217; EC 2.7.10.2]
JAK3 (141501144): Janus kinase 3 [K11218; EC 2.7.10.2]
STAT1 (141507626): signal transducer and activator of transcription 1 [K11220]
STAT2 (141515089): signal transducer and activator of transcription 2 [K11221]
STAT4 (141507625): signal transducer and activator of transcription 4 [K11222]
141513743: signal transducer and activator of transcription 5A [K11223]
141513741: signal transducer and activator of transcription 5B [K11224]
STAT6 (141515062): signal transducer and activator of transcription 6 [K11225]
NCOA3 (141504848): nuclear receptor coactivator 3 [K11256; EC 2.3.1.48]
PTGS2 (141512902): prostaglandin-endoperoxide synthase 2 [K11987; EC 1.14.99.1]
SHH (141493729): sonic hedgehog [K11988]
ARHGEF1 (141509681): Rho guanine nucleotide exchange factor 1 [K12330]
141513406: Rho guanine nucleotide exchange factor 11 [K12331]
RASGRP2 (141518818): RAS guanyl-releasing protein 2 [K12361]
RASGRP3 (141504590): RAS guanyl-releasing protein 3 [K12362]
RASGRP4 (141509456): RAS guanyl-releasing protein 4 [K12363]
NOS2 (141488718): nitric-oxide synthase, inducible [K13241; EC 1.14.13.39]
TGFB1 (141508584): transforming growth factor beta-1 [K13375]
141513148: transforming growth factor beta-2 [K13376]
TGFB3 (141522890): transforming growth factor beta-3 [K13377]
IGF2 (141518618): insulin-like growth factor 2 [K13769]
BAK1 (141523391): Bcl-2 homologous antagonist/killer [K14021]
ARNT2 (141521444): aryl hydrocarbon receptor nuclear translocator 2 [K15589]
BIRC7 (141505001): baculoviral IAP repeat-containing protein 7/8 [K16061]
BCL2L11 (141504331): Bcl-2-like protein 11 [K16341]
EDN1 (141502850): endothelin-1 [K16366]
GLI1 (141511727): zinc finger protein GLI1 [K16797]
PGF (141522343): placenta growth factor [K16859]
PDGFB (141515418): platelet-derived growth factor subunit B [K17386]
ROCK2 (141502757): Rho-associated protein kinase 2 [K17388; EC 2.7.11.39]
E2F1 (141505884): transcription factor E2F1 [K17454]
FGF1 (141506185): fibroblast growth factor 1 [K18496]
FGF2 (141517393): fibroblast growth factor 2 [K18497]
KIF7 (141521485): kinesin family member 7 [K18806]
PLEKHG5 (141509225): pleckstrin homology domain-containing family G member 5 [K19464]
PRKCB (141495469): classical protein kinase C beta type [K19662; EC 2.7.11.13]
PRKCG (141509944): classical protein kinase C gamma type [K19663; EC 2.7.11.13]
NOTCH2 (141488488): Notch 2 [K20994]
NOTCH3 (141500811): Notch 3 [K20995]
NOTCH4 (141523445): Notch 4 [K20996]
BMP2 (141504458): bone morphogenetic protein 2 [K21283]
141519912: bone morphogenetic protein 2 [K21283]
JAG2 (141506586): jagged-2 [K21635]
TXNRD3 (141496193): thioredoxin reductase (NADPH) [K22182; EC 1.8.1.9]
TXNRD1 (141515296): thioredoxin reductase (NADPH) [K22182; EC 1.8.1.9]
FGF23 (141493374): fibroblast growth factor 23 [K22428]
FGF21 (141509916): fibroblast growth factor 21 [K22429]
FGF19 (141516600): fibroblast growth factor 19 [K22603]
SMAD3 (141521673): mothers against decapentaplegic homolog 3 [K23605]
GSTP1 (141516619): glutathione S-transferase P [K23790; EC 2.5.1.18]
